S-adenosyl-L-methionine biosynthesis in Leyella stercorea

Class: Amino-acid biosynthesis. Proteins placed by automatic annotation (unreviewed entries).

Sub-pathway: S-adenosyl-L-methionine from L-methionine
Step 1 of 1: methionine adenosyltransferase (EC 2.5.1.6). Genes: metK (DW060_12510, A0A3R6FZI1)
  L-methionine + ATP + H2O = S-adenosyl-L-methionine + phosphate + diphosphate [RHEA:21080]
